Lipids in Gordonia bronchialis DSM 43247
Subsystem of EMBL GEMs Gordonia bronchialis DSM 43247, a genome-scale metabolic model of Gordonia bronchialis DSM 43247. It holds 5 reactions and 5 genes.
The model file names no subsystems; reactions are grouped by the subsystem or pathway that their identifiers have in BiGG, VMH, KEGG or MetaCyc, so a group may be only a fragment of its pathway.

- Acetyl-CoA + Decanoyl CoA <=> 3-Oxododecanoyl-CoA + CoA in the cytosol. Acetyl CoA C acyltransferase  decanoyl CoA (EC 2.3.1.16), encoded by WP_041920331.1.
- Acetyl-CoA + Dodecanoyl CoA n C120CoA <=> 3-Oxotetradecanoyl-CoA + CoA in the cytosol. Acetyl CoA C acyltransferase  dodecanoyl CoA, encoded by WP_041920331.1.
- O2 + 2 2-Methylbutanoyl-CoA => 2 H2O + 2 Trans-2-Methylbut-2-enoyl-CoA in the cytosol. Acyl CoA dehydrogenase  2 methylbutnoyl CoA (EC 1.3.99.2), encoded by WP_012833213.1 or WP_041920624.1.
- NAD+ + Decanoyl CoA <=> Trans-Dec-2-enoyl-CoA + H+ + NADH in the cytosol. Acyl CoA dehydrogenase  decanoyl CoA (EC 1.1.1, 1.3.99.3), encoded by WP_012832918.1 or WP_012833111.1.
- NAD+ + Dodecanoyl CoA n C120CoA <=> H+ + NADH + Trans Dodec 2 enoyl CoA in the cytosol. Acyl CoA dehydrogenase  dodecanoyl CoA, encoded by WP_012832918.1 or WP_012833111.1.

Genes: WP_041920331.1, WP_012833213.1, WP_041920624.1, WP_012832918.1, WP_012833111.1